# Protein biosynthesis > ribosome biogenesis > rRNA biosynthesis > post-transcriptional rRNA modification > methylation > C/D small nucleolar ribonucleoprotein (snoRNP) rRNA methylation complex > methyltransferase component Nop1/fibrillarin

Organism: Eragrostis curvula
Source: MapMan bin assignment (PLAZA 5.0)

Genes assigned to this bin (1):
- EJB05_41101

Identifier: 17.1.1.2.1.5.1
Parent bin: Protein biosynthesis > ribosome biogenesis > rRNA biosynthesis > post-transcriptional rRNA modification > methylation > C/D small nucleolar ribonucleoprotein (snoRNP) rRNA methylation complex
